# Carbohydrate metabolism > mannose metabolism > phosphosugar phosphatase

Organism: Allium sativum
Source: MapMan bin assignment (PLAZA 5.0)

Genes assigned to this bin (1):
- Asa7G04988

Identifier: 3.6.4
Parent bin: Carbohydrate metabolism > mannose metabolism
